UDP-alpha-D-glucuronate biosynthesis in Peptacetobacter hiranonis DSM 13275

Class: Nucleotide-sugar biosynthesis. Proteins placed by automatic annotation (unreviewed entries).

Sub-pathway: UDP-alpha-D-glucuronate from UDP-alpha-D-glucose
Step 1 of 1: UDP-glucose 6-dehydrogenase (EC 1.1.1.22). Genes: CLOHIR_00970 (B6FYL7)
  UDP-alpha-D-glucose + 2 NAD(+) + H2O = UDP-alpha-D-glucuronate + 2 NADH + 3 H(+) [RHEA:23596]
